Pathway: Carbon fixation in photosynthetic organisms - Rhodococcus pyridinivorans SB3094
KEGG pathway rpy00710
Organism: Rhodococcus pyridinivorans SB3094 (Prokaryotes > Bacteria > Actinomycetota > Rhodococcus)
Genes are placed on KEGG's reference pathway by orthology. The organism may not use every step.
Class: Metabolism > Energy metabolism

Reductive pentose phosphate cycle (Calvin cycle) (module M00165, partly present)
1. CO2 + D-Ribulose 1,5-bisphosphate => 3-Phospho-D-glycerate. Reaction R00024. No gene is listed for this step.
2. 3-Phospho-D-glycerate => 3-Phospho-D-glyceroyl phosphate. ATP + 3-Phospho-D-glycerate <=> ADP + 3-Phospho-D-glyceroyl phosphate (R01512, EC 2.7.2.3). Catalysed by phosphoglycerate kinase: pgk (Y013_02545).
3. 3-Phospho-D-glyceroyl phosphate => D-Glyceraldehyde 3-phosphate. D-Glyceraldehyde 3-phosphate + Orthophosphate + NAD+ <=> 3-Phospho-D-glyceroyl phosphate + NADH + H+ (R01061, EC 1.2.1.12). Catalysed by glyceraldehyde 3-phosphate dehydrogenase (phosphorylating): gapA (Y013_02540), Y013_03640.
4. D-Glyceraldehyde 3-phosphate <=> Glycerone phosphate (R01015, EC 5.3.1.1). Catalysed by triosephosphate isomerase (TIM): Y013_02550.
5. D-Glyceraldehyde 3-phosphate + Glycerone phosphate => D-Fructose 1,6-bisphosphate. D-Fructose 1,6-bisphosphate <=> Glycerone phosphate + D-Glyceraldehyde 3-phosphate (R01068, EC 4.1.2.13). Catalysed by fructose-bisphosphate aldolase, class II: Y013_10600, Y013_14720.
6. D-Fructose 1,6-bisphosphate => D-Fructose 6-phosphate. D-Fructose 1,6-bisphosphate + H2O <=> D-Fructose 6-phosphate + Orthophosphate (R00762, EC 3.1.3.11). Catalysed by fructose-1,6-bisphosphatase II: glpX (Y013_21905).
7. D-Fructose 6-phosphate + D-Glyceraldehyde 3-phosphate <=> D-Erythrose 4-phosphate + D-Xylulose 5-phosphate (R01067, EC 2.2.1.1). Catalysed by transketolase: Y013_02625.
8. D-Erythrose 4-phosphate + Glycerone phosphate => Sedoheptulose 1,7-bisphosphate. Sedoheptulose 1,7-bisphosphate <=> Glycerone phosphate + D-Erythrose 4-phosphate (R01829, EC 4.1.2.13). Catalysed by fructose-bisphosphate aldolase, class II: Y013_10600, Y013_14720.
9. From the product of step 7: D-Erythrose 4-phosphate + D-Fructose 6-phosphate => Sedoheptulose 7-phosphate + D-Glyceraldehyde 3-phosphate. Sedoheptulose 7-phosphate + D-Glyceraldehyde 3-phosphate <=> D-Erythrose 4-phosphate + D-Fructose 6-phosphate (R08575, EC 2.2.1.2). Catalysed by transaldolase: Y013_02620.
10. From the product of step 8: Sedoheptulose 1,7-bisphosphate => Sedoheptulose 7-phosphate. Reaction R01845. No gene is listed for this step.
11. Sedoheptulose 7-phosphate + D-Glyceraldehyde 3-phosphate <=> D-Ribose 5-phosphate + D-Xylulose 5-phosphate (R01641, EC 2.2.1.1). Catalysed by transketolase: Y013_02625.
12. D-Ribose 5-phosphate <=> D-Ribulose 5-phosphate (R01056, EC 5.3.1.6). Catalysed by ribose 5-phosphate isomerase B: Y013_00540.
13. From the product of step 11: D-Xylulose 5-phosphate => D-Ribulose 5-phosphate. D-Ribulose 5-phosphate <=> D-Xylulose 5-phosphate (R01529, EC 5.1.3.1). Catalysed by ribulose-phosphate 3-epimerase: Y013_02490.
14. D-Ribulose 5-phosphate => D-Ribulose 1,5-bisphosphate. Reaction R01523. No gene is listed for this step.

Further reactions
  Phosphoenolpyruvate => Oxaloacetate. Orthophosphate + Oxaloacetate <=> H2O + Phosphoenolpyruvate + CO2 (R00345, EC 4.1.1.31). Catalysed by phosphoenolpyruvate carboxylase: Y013_02560.
